MapMan bin: Vesicle trafficking > endocytic trafficking > ESCRT-mediated sorting > ESCRT-III complex > regulatory component PROS
Species: Lactuca sativa
Database: MapMan bin assignment (PLAZA 5.0)
Identifier: 22.4.1.3.8
Parent bin: Vesicle trafficking > endocytic trafficking > ESCRT-mediated sorting > ESCRT-III complex

Genes assigned to this bin (1):
- Lsat_1_v5_gn_6_66140
